Organism: Lonicera japonica
Source: MapMan bin assignment (PLAZA 5.0)

Methylation (13):
Lj9A707T56, Lj5C228T13, Lj5A335G22, Lj1C1003T2, Lj9A577G54, Lj7A493G35, Lj9C476G21, Lj9A673T47, Lj5C681T1, Lj7C624G8, Lj8C19T10, Lj7A481T49, Lj4A211T65

Pseudouridylation (4):
Lj2A1060T44, Lj1C734T7, Lj3A938T44, Lj1P155T24

MapMan bin: Protein biosynthesis > ribosome biogenesis > rRNA biosynthesis > post-transcriptional rRNA modification
Identifier: 17.1.1.2
Parent bin: Protein biosynthesis > ribosome biogenesis > rRNA biosynthesis
Child terms with annotated genes: Protein biosynthesis > ribosome biogenesis > rRNA biosynthesis > post-transcriptional rRNA modification > methylation (13); Protein biosynthesis > ribosome biogenesis > rRNA biosynthesis > post-transcriptional rRNA modification > pseudouridylation (4)
